One subsystem of EMBL GEMs Cellulophaga baltica 18, a genome-scale metabolic model of Cellulophaga baltica 18: 3 reactions and 4 genes.
The model file names no subsystems; reactions are grouped by the subsystem or pathway that their identifiers have in BiGG, VMH, KEGG or MetaCyc, so a group may be only a fragment of its pathway.

reaction | equation | compartment | EC | gene rule | PMID
Adenylate kinase (Inorganic triphosphate) | AMP + Inorganic triphosphate ⇌ ADP + Diphosphate | cytosol | 2.7.4.3 | M666_RS12555 [WP_029446130_1] or M666_RS20170 [WP_081690163_1] | -
CMP deaminase | CMP + H+ + H2O → Ammonium + UMP | cytosol | 3.5.4.12 | M666_RS06030 [WP_024482162_1] | -
CTP synthase  NH3 | ATP + Ammonium + UTP → ADP + CTP + 2 H+ + Phosphate | cytosol | 6.3.4.2 | pyrG [WP_029445803_1] | -

Subsystem: Nucleotide Metabolism